Urate degradation in Dendrothele bispora CBS 962.96

Class: Purine metabolism. Proteins placed by automatic annotation (unreviewed entries).

Sub-pathway: (S)-allantoin from urate
Step 1 of 3: factor independent urate hydroxylase (EC 1.7.3.3). Genes: K435DRAFT_674188 (A0A4S8LPV0)
  urate + O2 + H2O = 5-hydroxyisourate + H2O2 [RHEA:21368]
